Coenzyme A biosynthesis in Campylobacter hominis ATCC BAA-381

Class: Cofactor biosynthesis. Proteins placed by automatic annotation (unreviewed entries).

Sub-pathway: CoA from (R)-pantothenate
Step 3 of 5: phosphopantothenoylcysteine decarboxylase (EC 4.1.1.36); phosphopantothenate--cysteine ligase (CTP) (EC 6.3.2.5). Genes: coaBC (CHAB381_0969, A7I1Y9)
  N-[(R)-4-phosphopantothenoyl]-L-cysteine + H(+) = (R)-4'-phosphopantetheine + CO2 [RHEA:16793]
  (R)-4'-phosphopantothenate + L-cysteine + CTP = N-[(R)-4-phosphopantothenoyl]-L-cysteine + CMP + diphosphate + H(+) [RHEA:19397]
Step 5 of 5: dephospho-CoA kinase (EC 2.7.1.24). Genes: coaE (CHAB381_0108, A7HZN0)
  3'-dephospho-CoA + ATP = ADP + CoA + H(+) [RHEA:18245]
